A KEGG organism pathway
Organism: Bacillus safensis (Prokaryotes > Bacteria > Bacilli > Bacillus)
Projected from a reference pathway through KEGG orthologs, so not all of it need apply to this organism.

Reaction sequence 1 (genes listed for only part of it)
1. Palmitoyl-CoA => trans-Hexadec-2-enoyl-CoA. Reaction R01279. No gene is listed for this step.
2. trans-Hexadec-2-enoyl-CoA <=> (S)-3-Hydroxyhexadecanoyl-CoA. (S)-3-Hydroxyhexadecanoyl-CoA <=> trans-Hexadec-2-enoyl-CoA + H2O (R04738, EC 4.2.1.17). Catalysed by enoyl-CoA hydratase: BSL056_14270.
3. (S)-3-Hydroxyhexadecanoyl-CoA <=> 3-Oxopalmitoyl-CoA. (S)-3-Hydroxyhexadecanoyl-CoA + NAD+ <=> 3-Oxopalmitoyl-CoA + NADH + H+ (R04737, EC 1.1.1.35). Catalysed by 3-hydroxyacyl-CoA dehydrogenase: BSL056_16515.
4. 3-Oxopalmitoyl-CoA <=> Tetradecanoyl-CoA + Acetyl-CoA. Tetradecanoyl-CoA + Acetyl-CoA <=> CoA + 3-Oxopalmitoyl-CoA (R03991, EC 2.3.1.16). Catalysed by acetyl-CoA acyltransferase: BSL056_16510.
5. Tetradecanoyl-CoA => trans-Tetradec-2-enoyl-CoA. Reaction R03990. No gene is listed for this step.
6. trans-Tetradec-2-enoyl-CoA <=> (S)-3-Hydroxytetradecanoyl-CoA. (S)-3-Hydroxytetradecanoyl-CoA <=> trans-Tetradec-2-enoyl-CoA + H2O (R04740, EC 4.2.1.17). Catalysed by enoyl-CoA hydratase: BSL056_14270.
7. (S)-3-Hydroxytetradecanoyl-CoA <=> 3-Oxotetradecanoyl-CoA. (S)-3-Hydroxytetradecanoyl-CoA + NAD+ <=> 3-Oxotetradecanoyl-CoA + NADH (R04739, EC 1.1.1.35). Catalysed by 3-hydroxyacyl-CoA dehydrogenase: BSL056_16515.
8. 3-Oxotetradecanoyl-CoA <=> Lauroyl-CoA + Acetyl-CoA. Lauroyl-CoA + Acetyl-CoA <=> CoA + 3-Oxotetradecanoyl-CoA (R03858, EC 2.3.1.16). Catalysed by acetyl-CoA acyltransferase: BSL056_16510.
9. Lauroyl-CoA => 2-trans-Dodecenoyl-CoA. Reaction R03857. No gene is listed for this step.
10. 2-trans-Dodecenoyl-CoA <=> (S)-3-Hydroxydodecanoyl-CoA. (S)-3-Hydroxydodecanoyl-CoA <=> 2-trans-Dodecenoyl-CoA + H2O (R04170, EC 4.2.1.17). Catalysed by enoyl-CoA hydratase: BSL056_14270.
11. (S)-3-Hydroxydodecanoyl-CoA <=> 3-Oxododecanoyl-CoA. (S)-3-Hydroxydodecanoyl-CoA + NAD+ <=> 3-Oxododecanoyl-CoA + NADH + H+ (R04741, EC 1.1.1.35). Catalysed by 3-hydroxyacyl-CoA dehydrogenase: BSL056_16515.
12. 3-Oxododecanoyl-CoA <=> Decanoyl-CoA + Acetyl-CoA. Decanoyl-CoA + Acetyl-CoA <=> CoA + 3-Oxododecanoyl-CoA (R04742, EC 2.3.1.16). Catalysed by acetyl-CoA acyltransferase: BSL056_16510.
13. Decanoyl-CoA => trans-Dec-2-enoyl-CoA. Reaction R04754. No gene is listed for this step.
14. trans-Dec-2-enoyl-CoA <=> (S)-Hydroxydecanoyl-CoA. (S)-Hydroxydecanoyl-CoA <=> trans-Dec-2-enoyl-CoA + H2O (R04744, EC 4.2.1.17). Catalysed by enoyl-CoA hydratase: BSL056_14270.
15. (S)-Hydroxydecanoyl-CoA <=> 3-Oxodecanoyl-CoA. (S)-Hydroxydecanoyl-CoA + NAD+ <=> 3-Oxodecanoyl-CoA + NADH + H+ (R04743, EC 1.1.1.35). Catalysed by 3-hydroxyacyl-CoA dehydrogenase: BSL056_16515.
16. 3-Oxodecanoyl-CoA <=> Octanoyl-CoA + Acetyl-CoA. Octanoyl-CoA + Acetyl-CoA <=> CoA + 3-Oxodecanoyl-CoA (R03778, EC 2.3.1.16). Catalysed by acetyl-CoA acyltransferase: BSL056_16510.
17. Octanoyl-CoA => trans-Oct-2-enoyl-CoA. Reaction R03777. No gene is listed for this step.
18. trans-Oct-2-enoyl-CoA <=> (S)-3-Hydroxyoctanoyl-CoA. (S)-3-Hydroxyoctanoyl-CoA <=> trans-Oct-2-enoyl-CoA + H2O (R04746, EC 4.2.1.17). Catalysed by enoyl-CoA hydratase: BSL056_14270.
19. (S)-3-Hydroxyoctanoyl-CoA <=> 3-Oxooctanoyl-CoA. (S)-3-Hydroxyoctanoyl-CoA + NAD+ <=> 3-Oxooctanoyl-CoA + NADH + H+ (R04745, EC 1.1.1.35). Catalysed by 3-hydroxyacyl-CoA dehydrogenase: BSL056_16515.
20. 3-Oxooctanoyl-CoA <=> Hexanoyl-CoA + Acetyl-CoA. Hexanoyl-CoA + Acetyl-CoA <=> CoA + 3-Oxooctanoyl-CoA (R04747, EC 2.3.1.16). Catalysed by acetyl-CoA acyltransferase: BSL056_16510.
21. Hexanoyl-CoA => trans-Hex-2-enoyl-CoA. Reaction R04751. No gene is listed for this step.
22. trans-Hex-2-enoyl-CoA <=> (S)-Hydroxyhexanoyl-CoA. Reaction R04749. No gene is listed for this step.
23. (S)-Hydroxyhexanoyl-CoA <=> 3-Oxohexanoyl-CoA. (S)-Hydroxyhexanoyl-CoA + NAD+ <=> 3-Oxohexanoyl-CoA + NADH + H+ (R04748, EC 1.1.1.35). Catalysed by 3-hydroxyacyl-CoA dehydrogenase: BSL056_16515.
24. 3-Oxohexanoyl-CoA <=> Butanoyl-CoA + Acetyl-CoA. Acetyl-CoA + Butanoyl-CoA <=> CoA + 3-Oxohexanoyl-CoA (R01177, EC 2.3.1.16, 2.3.1.9). Catalysed by acetyl-CoA C-acetyltransferase: BSL056_13040; acetyl-CoA acyltransferase: BSL056_16510.
25. Butanoyl-CoA => Crotonoyl-CoA. Reaction R01175. No gene is listed for this step.
26. Crotonoyl-CoA <=> (S)-3-Hydroxybutanoyl-CoA. (S)-3-Hydroxybutanoyl-CoA <=> Crotonoyl-CoA + H2O (R03026, EC 4.2.1.17). Catalysed by enoyl-CoA hydratase: BSL056_14270.
27. (S)-3-Hydroxybutanoyl-CoA <=> Acetoacetyl-CoA. (S)-3-Hydroxybutanoyl-CoA + NAD+ <=> Acetoacetyl-CoA + NADH + H+ (R01975, EC 1.1.1.35). Catalysed by 3-hydroxyacyl-CoA dehydrogenase: BSL056_16515.
28. Acetoacetyl-CoA <=> Acetyl-CoA. 2 Acetyl-CoA <=> CoA + Acetoacetyl-CoA (R00238, EC 2.3.1.16, 2.3.1.9). Catalysed by acetyl-CoA C-acetyltransferase: BSL056_13040; acetyl-CoA acyltransferase: BSL056_16510.

Further reactions
* Hexadecanoic acid <=> Palmitoyl-CoA. ATP + Hexadecanoic acid + CoA <=> AMP + Palmitoyl-CoA + Diphosphate (R01280, EC 6.2.1.3). Catalysed by long-chain-fatty-acid---CoA ligase: BSL056_05135, BSL056_14280.
* Primary alcohol <=> Aldehyde. Primary alcohol + NAD+ <=> Aldehyde + NADH + H+ (R00623, EC 1.1.1.1). Catalysed by S-(hydroxymethyl)glutathione dehydrogenase / alcohol dehydrogenase: BSL056_01460.
* Aldehyde <=> Fatty acid. Aldehyde + NAD+ + H2O <=> Fatty acid + NADH + H+ (R00631, EC 1.2.1.3). Catalysed by aldehyde dehydrogenase (NAD+): BSL056_10470, BSL056_18825, BSL056_10030.
* Fatty acid => alpha-Hydroxy fatty acid. [Reduced NADPH---hemoprotein reductase] + Fatty acid + Oxygen <=> alpha-Hydroxy fatty acid + [Oxidized NADPH---hemoprotein reductase] + H2O (R04121, EC 1.14.14.1). Catalysed by cytochrome P450 / NADPH-cytochrome P450 reductase: BSL056_09535.

Name of this pathway: Fatty acid degradation - Bacillus safensis
KEGG pathway bsaf00071
Class: Metabolism > Lipid metabolism

Modules complete in this genome
* beta-Oxidation, acyl-CoA synthesis (M00086)
